# Nucleotide metabolism > purines > ribonucleotide (RN) anabolism > formylglycinamidine RN synthase (PUR4)

Organism: Solanum lycopersicum
Source: MapMan bin assignment (MapMan store resource 539)

Genes assigned to this bin (1):
- LOC101268249 (probable phosphoribosylformylglycinamidine synthase, chloroplastic/mitochondrial)

Identifier: 6.1.1.4
Parent bin: Nucleotide metabolism > purines > ribonucleotide (RN) anabolism
